Pathway: Other glycan degradation - Pasteurellaceae bacterium NI1060
KEGG pathway pban00511
Organism: Pasteurellaceae bacterium NI1060 (Prokaryotes > Bacteria > other Gammaproteobacteria > unclassified Pasteurellaceae)
Derived from the reference map by orthology, which does not show that the pathway is active here.
Only part of this genome's gene assignments is listed here.
Class: Metabolism > Glycan biosynthesis and metabolism

[Genes]
  AC062_0263: beta-galactosidase [K01190; EC 3.2.1.23]
